# Protein modification > glycosylation > N-linked glycosylation > dolichol-phosphate-linked oligosaccharide precursor assembly > alpha-1,3-mannosyltransferase (ALG3)

Organism: Chenopodium quinoa
Source: MapMan bin assignment (PLAZA 5.0)

Genes assigned to this bin (2):
- AUR62023205
- LOC110720342 (dol-P-Man:Man(5)GlcNAc(2)-PP-Dol alpha-1,3-mannosyltransferase-like)

Identifier: 18.1.1.4.7
Parent bin: Protein modification > glycosylation > N-linked glycosylation > dolichol-phosphate-linked oligosaccharide precursor assembly
